Organism: Cucumis sativus L.
Source: MapMan bin assignment (PLAZA 5.0)

Precursor Z (2):
CsaV3_7G031490, CsaV3_7G025390

Molybdopterin (3):
CsaV3_3G004900, CsaV3_5G039950, CsaV3_6G038720

Ion insertion (1):
CsaV3_1G041840

Modification (1):
CsaV3_6G013680

MapMan bin: Coenzyme metabolism > molybdenum cofactor biosynthesis
Identifier: 7.1
Parent bin: Coenzyme metabolism
Child terms with annotated genes: Coenzyme metabolism > molybdenum cofactor biosynthesis > precursor Z biosynthesis (2); Coenzyme metabolism > molybdenum cofactor biosynthesis > molybdopterin biosynthesis (3); Coenzyme metabolism > molybdenum cofactor biosynthesis > molybdenum ion insertion (1); Coenzyme metabolism > molybdenum cofactor biosynthesis > modification (1)
